RNA polymerase - Prevotella nigrescens
KEGG pathway pni03020
Organism: Prevotella nigrescens (Prokaryotes > Bacteria > Bacteroidota > Prevotella)
Projected from a reference pathway through KEGG orthologs, so not all of it need apply to this organism.
Only part of this genome's gene assignments is listed here.
Class: Genetic Information Processing > Transcription

## Genes
* rpoB (J5A59_12025): DNA-directed RNA polymerase subunit beta [K03043; EC 2.7.7.6]
* rpoC (J5A59_12020): DNA-directed RNA polymerase subunit beta' [K03046; EC 2.7.7.6]
